Organism: Panicum hallii
Source: MapMan bin assignment (PLAZA 5.0)

Genes assigned to this bin (1):
- Pahal.8G212300

MapMan bin: Cell cycle organisation > DNA replication > elongation > DNA-tracking platform > PCNA sliding clamp loader complex > component RFC1
Identifier: 13.2.3.4.2.1
Parent bin: Cell cycle organisation > DNA replication > elongation > DNA-tracking platform > PCNA sliding clamp loader complex
